Organism: Zea mays
Source: MapMan bin assignment (PLAZA 5.0)

Activation factor (2):
LOC100272415, LOC100274570

Repression factor (4):
LOC100278144, LOC100284201, LOC103627461, LOC103641861

Repression factor (1):
- LOC103652459 (uncharacterized LOC103652459)

MapMan bin: Multi-process regulation > circadian clock system > morning element regulation
Identifier: 27.1.5
Parent bin: Multi-process regulation > circadian clock system
Child terms with annotated genes: Multi-process regulation > circadian clock system > morning element regulation > activation factor (TCP20) (2); Multi-process regulation > circadian clock system > morning element regulation > repression factor (CHE) (4); Multi-process regulation > circadian clock system > morning element regulation > repression factor (TZP) (1)
